MapMan bin: Protein modification > cysteine disulfide formation > apoplast > atypical quiescin sulfhydryl oxidase (QSOX)
Species: Durio zibethinus
Database: MapMan bin assignment (PLAZA 5.0)
Identifier: 18.12.4.1
Parent bin: Protein modification > cysteine disulfide formation > apoplast

Genes assigned to this bin (2):
- Duzib251G0842
- Duzib268G0050
